Enzyme classification > EC_2 transferases > EC_2.7 transferase transferring phosphorus-containing group
Oryza sativa ssp. indica, MapMan bin assignment (PLAZA 5.0)

Identifier: 50.2.7
Parent bin: Enzyme classification > EC_2 transferases

Genes assigned to this bin (410):
OsR498G1120365500.01, OsR498G0917239000.01, OsR498G0100954800.01, OsR498G0714602900.01, OsR498G1120386200.01, OsR498G0101681300.01, OsR498G1119374200.01, OsR498G0100045100.01, OsR498G0100050900.01, OsR498G0917552800.01, OsR498G0100045000.01, OsR498G0612321000.01, OsR498G0613214400.01, OsR498G0409339200.01, OsR498G0204635700.01, OsR498G1220881400.01, OsR498G0917427900.01, OsR498G0408177400.01, OsR498G1120691200.01, OsR498G0305749600.01, OsR498G0100047600.01, OsR498G1018171900.01, OsR498G0408809700.01, OsR498G0917918600.01, OsR498G0815499100.01,
OsR498G0100188900.01, OsR498G0713463600.01, OsR498G0409421500.01, OsR498G0306459600.01, OsR498G0100130500.01, OsR498G0714549600.01, OsR498G0102188800.01, OsR498G0612359600.01, OsR498G1120547200.01, OsR498G0611680000.01, OsR498G0100052000.01, OsR498G0409524800.01, OsR498G0917231800.01, OsR498G0100196800.01, OsR498G0917219200.01, OsR498G0917227800.01, OsR498G0815185900.01, OsR498G0509647700.01, OsR498G0409075600.01, OsR498G1220883600.01, OsR498G0714602000.01, OsR498G0100047300.01, OsR498G0102148500.01, OsR498G0305629300.01, OsR498G0204832400.01,
OsR498G0100178400.01, OsR498G1018478900.01, OsR498G0204311500.01, OsR498G0816471100.01, OsR498G0101115500.01, OsR498G0714790400.01, OsR498G0203266600.01, OsR498G0612958800.01, OsR498G0100052100.01, OsR498G0509830000.01, OsR498G0613109100.01, OsR498G0917923700.01, OsR498G0713651200.01, OsR498G0102491100.01, OsR498G0100051800.01, OsR498G1018298900.01, OsR498G0917918000.01, OsR498G0102110200.01, OsR498G1018933700.01, OsR498G1222075500.01, OsR498G0100818500.01, OsR498G0100052800.01, OsR498G1120698300.01, OsR498G1221251800.01, OsR498G1120340800.01,
OsR498G0714495300.01, OsR498G0408847800.01, OsR498G0509684800.01, OsR498G0407442600.01, OsR498G1120365700.01, OsR498G0407640600.01, OsR498G0509799600.01, OsR498G1120745300.01, OsR498G0815930400.01, OsR498G1221932600.01, OsR498G1018768400.01, OsR498G0612961800.01, OsR498G0100053000.01, OsR498G0204131700.01, OsR498G0917214100.01, OsR498G0917973700.01, OsR498G0917216200.01, OsR498G0409068000.01, OsR498G1120745100.01, OsR498G1221024300.01, OsR498G0815808800.01, OsR498G0100054700.01, OsR498G0100091500.01, OsR498G0917194500.01, OsR498G1120556200.01,
OsR498G0102109700.01, OsR498G0407536900.01, OsR498G0100185300.01, OsR498G0815613300.01, OsR498G1221666900.01, OsR498G1222188900.01, OsR498G0613263000.01, OsR498G0100050400.01, OsR498G0202885600.01, OsR498G0408353500.01, OsR498G0510656900.01, OsR498G1018496800.01, OsR498G0816116200.01, OsR498G0714923700.01, OsR498G1119421300.01, OsR498G0100128700.01, OsR498G0100129900.01, OsR498G1221217600.01, OsR498G0203205200.01, OsR498G0816482400.01, OsR498G1221429100.01, OsR498G0613222800.01, OsR498G0204671700.01, OsR498G1120059900.01, OsR498G1119487000.01,
OsR498G1221718300.01, OsR498G1120748000.01, OsR498G1119597600.01, OsR498G0714507100.01, OsR498G0612167200.01, OsR498G0714518300.01, OsR498G0100048100.01, OsR498G0407520900.01, OsR498G0101800500.01, OsR498G0714949300.01, OsR498G0407443900.01, OsR498G1119415200.01, OsR498G1222086800.01, OsR498G0407709800.01, OsR498G0407718200.01, OsR498G1018445700.01, OsR498G1018154700.01, OsR498G0203506800.01, OsR498G1221429000.01, OsR498G1220882800.01, OsR498G0612837400.01, OsR498G1120050700.01, OsR498G0100045600.01, OsR498G0917215300.01, OsR498G0611741300.01,
OsR498G0815097400.01, OsR498G0102489500.01, OsR498G0100190500.01, OsR498G1018061800.01, OsR498G0203785700.01, OsR498G0917196300.01, OsR498G0916869900.01, OsR498G0510131500.01, OsR498G0407771900.01, OsR498G0612779600.01, OsR498G0613226300.01, OsR498G1018128500.01, OsR498G0100134300.01, OsR498G0917087000.01, OsR498G0917213100.01, OsR498G0917185900.01, OsR498G0612732000.01, OsR498G0307344400.01, OsR498G0917239600.01, OsR498G0100443500.01, OsR498G0714325200.01, OsR498G1120739300.01, OsR498G0306350500.01, OsR498G1120510900.01, OsR498G0307031400.01,
OsR498G1018573900.01, OsR498G1221443000.01, OsR498G0100187500.01, OsR498G0612851100.01, OsR498G0917215500.01, OsR498G1019092000.01, OsR498G0917221000.01, OsR498G0203850500.01, OsR498G0100055400.01, OsR498G1018870200.01, OsR498G1120517600.01, OsR498G0612596000.01, OsR498G1222128200.01, OsR498G0407519500.01, OsR498G0100127100.01, OsR498G0100056700.01, OsR498G0307310600.01, OsR498G0917920800.01, OsR498G0916836300.01, OsR498G1120346400.01, OsR498G0407520700.01, OsR498G1120741100.01, OsR498G0100133900.01, OsR498G0612367500.01, OsR498G1221536100.01,
OsR498G0613277600.01, OsR498G1220944700.01, OsR498G0612849900.01, OsR498G0407999800.01, OsR498G0204599300.01, OsR498G0714056600.01, OsR498G0407775700.01, OsR498G1220933000.01, OsR498G0714102700.01, OsR498G0100128300.01, OsR498G0306240800.01, OsR498G1018574700.01, OsR498G1221522100.01, OsR498G0917918400.01, OsR498G0408338600.01, OsR498G0306238100.01, OsR498G0100127700.01, OsR498G0102191000.01, OsR498G1119496100.01, OsR498G0202916400.01, OsR498G0917213900.01, OsR498G0102460400.01, OsR498G0100448100.01, OsR498G1221216600.01, OsR498G1120517800.01,
OsR498G0612965100.01, OsR498G0713599800.01, OsR498G0917187800.01, OsR498G0815535100.01, OsR498G1221724500.01, OsR498G0100044700.01, OsR498G0612848100.01, OsR498G0612962300.01, OsR498G0612839000.01, OsR498G1120159900.01, OsR498G0613137300.01, OsR498G0102192000.01, OsR498G0714504900.01, OsR498G0917920400.01, OsR498G0714826500.01, OsR498G1018170900.01, OsR498G0511213900.01, OsR498G0714350700.01, OsR498G0917237700.01, OsR498G0204255800.01, OsR498G1120755400.01, OsR498G0917599400.01, OsR498G0100189500.01, OsR498G0612301900.01, OsR498G0510476500.01,
OsR498G1018069800.01, OsR498G0101362400.01, OsR498G0815399300.01, OsR498G0204377000.01, OsR498G0100448000.01, OsR498G1120518800.01, OsR498G0203075000.01, OsR498G0407772300.01, OsR498G0408253100.01, OsR498G0102731100.01, OsR498G0102189200.01, OsR498G0102415600.01, OsR498G0613215600.01, OsR498G0917242100.01, OsR498G0204301900.01, OsR498G0713883900.01, OsR498G0100728600.01, OsR498G0510972100.01, OsR498G1120754400.01, OsR498G0305963700.01, OsR498G0100051200.01, OsR498G0612844700.01, OsR498G1017996700.01, OsR498G0409333800.01, OsR498G1222080000.01,
OsR498G0305525200.01, OsR498G1221899800.01, OsR498G0407534800.01, OsR498G1120519800.01, OsR498G0917213700.01, OsR498G0407706500.01, OsR498G0204395600.01, OsR498G0203430400.01, OsR498G0100047900.01, OsR498G0713832100.01, OsR498G0101426800.01, OsR498G0510084400.01, OsR498G1018087100.01, OsR498G0100046400.01, OsR498G1120419300.01, OsR498G1120703700.01, OsR498G0511214700.01, OsR498G0611508100.01, OsR498G1119619100.01, OsR498G0407771700.01, OsR498G0100469900.01, OsR498G0713825900.01, OsR498G1120325300.01, OsR498G0511212300.01, OsR498G0407537100.01,
OsR498G1018962700.01, OsR498G0101400600.01, OsR498G0613201200.01, OsR498G0203214300.01, OsR498G1018164200.01, OsR498G0306943600.01, OsR498G0102188400.01, OsR498G0202983400.01, OsR498G1120744300.01, OsR498G1120346600.01, OsR498G0612834800.01, OsR498G0511074400.01, OsR498G0713592300.01, OsR498G0407717600.01, OsR498G0100834200.01, OsR498G0100447600.01, OsR498G0611477400.01, OsR498G0100056000.01, OsR498G1119488300.01, OsR498G1018120500.01, OsR498G0203220700.01, OsR498G0102625300.01, OsR498G0409497000.01, OsR498G0306059800.01, OsR498G0100131100.01,
OsR498G1018257300.01, OsR498G1119371800.01, OsR498G0613273200.01, OsR498G0917480300.01, OsR498G0101800300.01, OsR498G1018161300.01, OsR498G1018173700.01, OsR498G0407718800.01, OsR498G1018162400.01, OsR498G1120698700.01, OsR498G0714588200.01, OsR498G0612849300.01, OsR498G1220884200.01, OsR498G0100045700.01, OsR498G0204303300.01, OsR498G1221224100.01, OsR498G1222070900.01, OsR498G0101137900.01, OsR498G0203204600.01, OsR498G0100056600.01, OsR498G0407595300.01, OsR498G0612730900.01, OsR498G0408339000.01, OsR498G0917236000.01, OsR498G0510846900.01,
OsR498G0408562300.01, OsR498G0511212900.01, OsR498G0100879300.01, OsR498G1120747800.01, OsR498G1220932600.01, OsR498G0100132900.01, OsR498G1221088300.01, OsR498G1222082300.01, OsR498G0100187100.01, OsR498G0815535500.01, OsR498G0204305500.01, OsR498G0204310500.01, OsR498G0100043400.01, OsR498G0100046700.01, OsR498G0917235500.01, OsR498G0408560500.01, OsR498G0100053600.01, OsR498G1222081400.01, OsR498G0100371300.01, OsR498G0612847100.01, OsR498G0408345200.01, OsR498G0917195700.01, OsR498G0714348500.01, OsR498G0101598700.01, OsR498G1018121100.01,
OsR498G0101654100.01, OsR498G0408860100.01, OsR498G1018448000.01, OsR498G1018177800.01, OsR498G0100443900.01, OsR498G0510592800.01, OsR498G0408848300.01, OsR498G0100624700.01, OsR498G0511215100.01, OsR498G0204302500.01, OsR498G1221213400.01, OsR498G0511295400.01, OsR498G0407774900.01, OsR498G0203381200.01, OsR498G0101517400.01, OsR498G0409548500.01, OsR498G0203880700.01, OsR498G0917223000.01, OsR498G1119612000.01, OsR498G0613224000.01, OsR498G0101814300.01, OsR498G1221664100.01, OsR498G0714515000.01, OsR498G0409024600.01, OsR498G1120696900.01,
OsR498G0611583000.01, OsR498G0202996100.01, OsR498G0612537000.01, OsR498G0612758100.01, OsR498G0100055500.01, OsR498G0101992000.01, OsR498G0714615800.01, OsR498G0408351600.01, OsR498G0100043700.01, OsR498G0305895900.01
